Glycerolipid metabolism - Geobacillus icigianus
KEGG pathway gic00561
Organism: Geobacillus icigianus (Prokaryotes > Bacteria > Bacilli > Geobacillus)
Genes are placed on KEGG's reference pathway by orthology. The organism may not use every step.
Only part of this genome's gene assignments is listed here.
Class: Metabolism > Lipid metabolism

Reactions:
Glycerol => sn-Glycerol 3-phosphate. ATP + Glycerol <=> ADP + sn-Glycerol 3-phosphate (R00847, EC 2.7.1.30). Catalysed by glycerol kinase: glpK (ACPVTF_07775).
